Heme biosynthesis in Candidatus Woesearchaeota archaeon

Genome GCA_020343615.1 (Other_Archaea); 2 of 14 orthologous groups present.

- GlnS, Glutamyl-tRNA synthetase (COG0008; EC 6.1.1.17): JSW73_01590 (UCD04312.1, 550 aa)
- FldA, Protoporphyrinogen IX dehydrogenase (menaquionone) (COG0716; EC 1.3.5.3): JSW73_02715 (UCD04519.1, 155 aa)
Not found in this genome: HemA (COG0373), HemL (COG0001), HemB (COG0113), HemC (COG0181), HemD (COG1587), HemE (COG0407), HemF (COG0408), HemN (COG0635), HemY (COG1232), HemJ (COG1981), HemH (COG0276), CysG2 (COG1648)
